Jasmonic acid biosynthesis

Organism: Nymphaea colorata
Source: Plant Reactome R-NCO-1119332; GO: jasmonic acid biosynthetic process (GO:0009695)

Inferred computationally, by protein orthology, from the curated rice pathway; names of forms and residue numbers follow that pathway's proteins.

Part of: Hormone signaling, transport, and metabolism

Steps in order:

Step 1: Allene-oxide cyclase
Inputs: 12,13(S)-epoxylinolenate
Outputs: 12-oxo-cis-10,15-phytodienoate
Takes place in: cytosol
Enzyme or catalyst: Homologues of allene oxide cyclase 4 (LOC_OS03G32314.1), allene-oxide cyclase activity (EC 5.3.99.6)
Where:
  12,13(S)-epoxylinolenate = (9Z,13S,15Z)-12,13-epoxyoctadeca-9,11,15-trienoic acid
  12-oxo-cis-10,15-phytodienoate = (15Z)-12-oxophyto-10,15-dienoic acid
  Homologues of allene oxide cyclase 4 (LOC_OS03G32314.1) = any of NC11G0241120, NC11G0241060, NC11G0241270, NC2G0007520, NC11G0241080
Leads to: step 2

Step 2: 12-oxophytodienoate reductase
Inputs: NADPH + 12-oxo-cis-10,15-phytodienoate + H+
Outputs: NADP+ + 3-oxo-2-(cis-2'-pentenyl)-cyclopentane-1-octanoate
Takes place in: cytosol
Enzyme or catalyst: NC10G0032170, 12-oxophytodienoate reductase activity (EC 1.3.1.42)
Where:
  3-oxo-2-(cis-2'-pentenyl)-cyclopentane-1-octanoate = 8-[(1R,2R)-3-oxo-2-{(Z)-pent-2-en-1-yl}cyclopentyl]octanoic acid

Step 3: a phosphatidylcholine+H2O->a 1-acyl-2-lyso-glycerophosphocholine+linolenate
Inputs: PC + H2O
Outputs: 1-acylglycerophosphocholine + ALA
Takes place in: cytosol
Enzyme or catalyst: Homologues of phospholipase A2 (LOC_OS03G50030.1), A2-type glycerophospholipase activity (EC 3.1.1.4)
Where:
  PC = 1,2-diacyl-sn-glycero-3-phosphocholine
  ALA = alpha-linolenic acid
  Homologues of phospholipase A2 (LOC_OS03G50030.1) = any of NC10G0163150, NC8G0213600
Leads to: step 4

Step 4: O2+linolenate->13-HPOT
Inputs: ALA + O2
Outputs: 13-HPOT
Takes place in: cytosol
Enzyme or catalyst: Linoleate 13S-lipoxygenase., linoleate 13S-lipoxygenase activity (EC 1.13.11.12)
Where:
  13-HPOT = (9Z,11E,13S,15Z)-13-hydroperoxyoctadeca-9,11,15-trienoic acid
  Linoleate 13S-lipoxygenase. = any of NC8G0212840, Homologues of lipoxygenase (LOC_OS02G10120.1)
  Homologues of lipoxygenase (LOC_OS02G10120.1) = any of NC1G0192950, NC1G0193000

Participating genes (11): NC10G0032170, NC10G0163150, NC11G0241060, NC11G0241080, NC11G0241120, NC11G0241270, NC1G0192950, NC1G0193000, NC2G0007520, NC8G0212840, NC8G0213600